Purine nucleoside salvage in Iodobacter fluviatilis

Class: Purine metabolism. Proteins placed by automatic annotation (unreviewed entries).

Other members. Genes: C1H71_13775 (A0A7G3GBI5)
